N-acetylneuraminate and N-acetylmannosamine degradation I in Minicystis rosea
Subsystem of Minicystis-rosea (paromita98/RECONSTRUCTION-OF-GENOME-SCALE-METABOLIC-MODEL), a genome-scale metabolic model of Minicystis rosea. It holds 3 reactions.

1. N-Acetylneuraminate pyruvate-lyase (N-acetyl-D-mannosamine-forming), EC 4.1.3.3
   Neu5Ac <-> Pyruvate + N-Acetyl-D-mannosamine  (cytosol)
   KEGG R01811; MetaNetX MNXR95296

2. N-Acetylneuraminate pyruvate-lyase (N-acetyl-D-mannosamine-forming), EC 4.1.3.3
   5-acetamido-3,5-dideoxy-D-glycero-alpha-D-galacto-non-2-ulopyranosonate <-> Pyruvate + N-Acetyl-D-mannosamine  (cytosol)

3. N-Acetylneuraminate pyruvate-lyase (N-acetyl-D-mannosamine-forming), EC 4.1.3.3
   5-acetamido-3,5-dideoxy-D-glycero-beta-D-galacto-non-2-ulopyranosonate <-> Pyruvate + N-Acetyl-D-mannosamine  (cytosol)